A KEGG organism pathway
Organism: Lysinibacillus louembei (Prokaryotes > Bacteria > Bacilli > Lysinibacillus)
The steps and any description are KEGG's general ones. This genome's genes are matched to them by orthology.

[Reactions]
- L-Tryptophan => L-Formylkynurenine. L-Tryptophan + Oxygen <=> L-Formylkynurenine (R00678, EC 1.13.11.11). Catalysed by tryptophan 2,3-dioxygenase: kynA (R6U77_10385).
- L-Formylkynurenine => L-Kynurenine. L-Formylkynurenine + H2O <=> Formate + L-Kynurenine (R01959, EC 3.5.1.9). Catalysed by arylformamidase: kynB (R6U77_10380).
- 3-Hydroxy-L-kynurenine => 3-Hydroxyanthranilate. 3-Hydroxy-L-kynurenine + H2O <=> 3-Hydroxyanthranilate + L-Alanine (R02668, EC 3.7.1.3). Catalysed by kynureninase: kynU (R6U77_10375), kynU (R6U77_10580).
- 3-Hydroxyanthranilate => Cinnavalininate. 2 3-Hydroxyanthranilate + 4 Oxygen <=> Cinnavalininate + 2 Superoxide + 2 Hydrogen peroxide + 2 H+ (R02670, EC 1.11.1.6). Catalysed by catalase: R6U77_03630, R6U77_07395, R6U77_08525, R6U77_09290, R6U77_14125.
- (Indol-3-yl)acetamide => Indole-3-acetate. (Indol-3-yl)acetamide + H2O <=> Indole-3-acetate + Ammonia (R03096, EC 3.5.1.4). Catalysed by amidase: R6U77_17545.
- L-Formylkynurenine => Formylanthranilate. L-Formylkynurenine + H2O <=> Formylanthranilate + L-Alanine (R03936, EC 3.7.1.3). Catalysed by kynureninase: kynU.
- Formylanthranilate => Anthranilate. Formylanthranilate + H2O <=> Formate + Anthranilate (R00988, EC 3.5.1.9). Catalysed by arylformamidase: kynB.
- L-Kynurenine => Anthranilate. L-Kynurenine + H2O <=> Anthranilate + L-Alanine (R00987, EC 3.7.1.3). Catalysed by kynureninase: kynU.
- 2-Oxoadipate => Glutaryl-CoA. 2-Oxoadipate + CoA + NAD+ <=> Glutaryl-CoA + CO2 + NADH + H+ (R01933, EC 1.2.1.-). Catalysed by dihydrolipoyl dehydrogenase: lpdA (R6U77_00220), lpdA (R6U77_13740), lpdA (R6U77_17410); 2-oxoglutarate dehydrogenase E2 component (dihydrolipoamide succinyltransferase): odhB (R6U77_15030).
- Acetoacetyl-CoA => Acetyl-CoA. 2 Acetyl-CoA <=> CoA + Acetoacetyl-CoA (R00238, EC 2.3.1.9). Catalysed by acetyl-CoA C-acetyltransferase: R6U77_02330.
- 5-Hydroxy-N-formylkynurenine => 5-Hydroxykynurenine. 5-Hydroxy-N-formylkynurenine + H2O <=> 5-Hydroxykynurenine + Formate (R04911, EC 3.5.1.9). Catalysed by arylformamidase: kynB.

Name of this pathway: Tryptophan metabolism - Lysinibacillus louembei
KEGG pathway llb00380
Class: Metabolism > Amino acid metabolism
